Disease: prothrombin deficiency
Species: Mus musculus
Database: Rat Genome Database disease ontology annotations
Description: A thrombophilia that is characterized by bleeding symptoms due to low levels of circulating prothrombin, and has material basis in autosomal recessive inheritance of homozygous or compound heterozygous mutation in the gene encoding coagulation factor II, also known as prothrombin, on chromosome 11p11.
Identifier: DOID:2235
Synonyms: congenital factor II deficiency; factor II deficiencies; factor II deficiency; hypoprothrombinemia; hypoprothrombinemias
Parent terms: is a autosomal recessive disease; is a hemorrhagic disease; is a thrombophilia; is a Inherited Blood Coagulation Disease; is a Coagulation Protein Disorders
Child terms with annotated genes: Congenital Prothrombin Deficiency (6)
Evidence codes: ISO sequence orthology

Genes annotated directly (2):
- F2 (coagulation factor II): ISO from ClinVar PMID:11154146; ISO PMID:1349838; ISO PMID:14629473; 2 more
- F7 (coagulation factor VII): ISO PMID:2810399

Further genes annotated to more specific terms (4):
Atp6ap1, F10, Ggcx, Vwf
